Pathway: Tight junction - Ictidomys tridecemlineatus (thirteen-lined ground squirrel)
KEGG pathway iti04530
Organism: Ictidomys tridecemlineatus (thirteen-lined ground squirrel) (Eukaryotes > Animals > Mammals > Rodents)
The steps and any description are KEGG's general ones. This genome's genes are matched to them by orthology.
Class: Cellular Processes > Cellular community - eukaryotes

Tight junctions (TJs) are essential for establishing a selectively permeable barrier to diffusion through the paracellular space between neighboring cells. TJs are composed of at least three types of transmembrane protein -occludin, claudin and junctional adhesion molecules (JAMs)- and a cytoplasmic 'plaque' consisting of many different proteins that form large complexes. These are proposed to be involved in junction assembly, barrier regulation, cell polarity, gene transcription, and other pathways.

## Interactions and regulation (reference wiring, genes placed by orthology)
  Key: -> activation, -| inhibition, => induced expression, =| repressed expression, --- binding, -+- dissociation, ..> indirect effect, -/- lost interaction, ... state change.
  Cdc42/101966144 [CDC42] -> Pard6a/Pard6b/Pard6g
  Pard6a/Pard6b/Pard6g --- Pals1; Prkci/Prkcz
  Prkci/Prkcz --- Amot/Amotl1/Amotl2
  Prkci/Prkcz -> Pard3; Llgl2/Llgl1 (phosphorylation)
  Amot/Amotl1/Amotl2 -| Arhgap17
  Arhgap17 -| Cdc42/101966144 [CDC42]; Rac1
  Pard3 -| Tiam1
  Tiam1 -> Rac1
  Llgl2/Llgl1 --- Dlg1; Scrib
  Pals1 --- Mpp4; Patj; Mpdz
  Patj --- Amot/Amotl1/Amotl2
  Mpdz --- Amot/Amotl1/Amotl2
  Ppp2cb group (Ppp2cb, Ppp2ca, Ppp2r1b, Ppp2r1a, Ppp2r2c, Ppp2r2a, Ppp2r2d, Ppp2r2b, 101975090 [PPP2R2]) -| Prkci/Prkcz (dephosphorylation)
  Nf2 -| Amot/Amotl1/Amotl2
  Cldn20 group (Cldn20, Cldn12, Cldn6, Cldn9, Cldn25, Cldn5, Cldn15, Cldn11, Cldn2, Cldn1, Cldn16, Cldn18, Cldn8, Cldn17, Cldn3, Cldn4, Cldn7, Cldn34, Cldn19, Cldn10, Cldn14, Cldn24, Cldn23, 101978211 [CLDN], 120890347 [CLDN]) --- Cldn20 group
  Cldn20 group --- Tjp3; Pard3; Tjp1
  Tjp3 --- Patj
  Tjp1 --- Tjap1
  Tjap1 --- the complex of Dlg3 + Dlg2
  Tjp1 --- Cgn; Cgnl1
  Cgn -> Gata4
  Cgn -| Arhgef2
  Arhgef2 -> Rhoa/101959358 [RHOA]/101971159 [RHOA]
  Rhoa/101959358 [RHOA]/101971159 [RHOA] -> Gata4
  Gata4 => Cldn20 group
  Cgnl1 -| Arhgef2
  Ocln --- Ocln
  Ocln --- Pard3; Tjp1
  F11r/Jam2/Jam3 --- F11r/Jam2/Jam3
  F11r/Jam2/Jam3 --- Pard3; Tjp1
  Popdc1 --- Popdc1
  Popdc1 --- Tjp1
  Nedd4/Nedd4l ubiquitinates Dlg3
  Marveld3 --- Marveld3
  Marveld3 -| Map3k1
  Map3k1 -> Mapk8/Mapk10/Mapk9 (phosphorylation)
  Mapk8/Mapk10/Mapk9 -> Jun (phosphorylation)
  Jun => Cd1e group (Cd1e, Cd1c, 101959005 [CD1], 101961970 [CD1], 101962829 [CD1], 101963108 [CD1], 101963226 [CD1], 101963390 [CD1], 101964256 [CD1], 101964526 [CD1], 101965411 [CD1], 101965699 [CD1], 101966292 [CD1], 101966583 [CD1], 101967155 [CD1], 101975458 [CD1], 110599557 [CD1])
  Tjp1 -| Ybx3 group (Ybx3, 101958383 [CSDA], 101972201 [CSDA], 101975700 [CSDA], 101975982 [CSDA])
  Cftr --- Tjp1; Nherf1
  Nherf1 --- Ezr/Rdx/Msn
  Ezr/Rdx/Msn --- Actb/Actg1/101954496 [ACTB_G1]
  Hspa4 -| Tjp1
  the complex of Cdk4 + Sympk + Ybx3 group --- Cdk4
  the complex of Cdk4 + Sympk + Ybx3 group -> Ccnd1
  the complex of Cdk4 + Sympk + Ybx3 group => Pcna
  the complex of Cdk4 + Sympk + Ybx3 group =| Erbb2; Runx1
  Calcium cation -> Map3k5
  Map3k5 -> Map2k7
  Map2k7 -> Mapk8/Mapk10/Mapk9
  Mapk8/Mapk10/Mapk9 -> Src
  Src -> Tjp1; Ocln (phosphorylation)
  Prkce -> Ezr/Rdx/Msn (phosphorylation)
  Tjp1 --- Hcls1/Cttn; Vasp/101960522 [VASP]
  Cgn --- Arhgef18
  Arhgef18 -> Rhoa/101959358 [RHOA]/101971159 [RHOA]
  Arhgef18 --- Patj
  Rhoa/101959358 [RHOA]/101971159 [RHOA] -> Rock1/Rock2
  Rock1/Rock2 -> Myl2
  Hcls1/Cttn --- Actr2 group (Actr2, Actr3, Actr3b, Arpc5, Arpc5l, Ttll3, Arpc3, Arpc1a, Arpc1b, Arpc2); Actb/Actg1/101954496 [ACTB_G1]; Whamm/Was
  Ppp2cb group -| Ocln (dephosphorylation)
  the complex of Actr2 group + Actb/Actg1/101954496 [ACTB_G1] + Whamm/Was --- Actr2 group
  Pard3 -> Patj
  Rab13 -| Prkaca/Prkacb
  Prkaca/Prkacb -> Vasp/101960522 [VASP] (phosphorylation)
  Igsf5 --- Igsf5
  Igsf5 --- Magi1
  Magi1 --- Synpo; Actn4/Actn1
  Actn4/Actn1 --- Micall2
  Micall2 --- Rab8a/Rab8b; Rab13
  Prkci/Prkcz -| Epb41l4b (phosphorylation)
  Prkci/Prkcz --- Pard6a/Pard6b/Pard6g
  Prkci/Prkcz -> Stk11 (phosphorylation)
  Epb41l4b -> Arhgef18
  Stk11 -> Prkaa2 group (Prkaa2, Prkaa1, Prkab1, Prkab2, Prkag2, Prkag3, Prkag1, 101967050 [PRKAB]) (phosphorylation)
  Stk11 -> Arhgef18
  Prkaa2 group -> Myl2 (phosphorylation, indirect effect)
  Myl2 -> Myh11 group (Myh11, Myh10, Myh14, Myh9, Myl6b, Myl6, Myl9, Myl12b, 101966943 [MYL12])
  Actb/Actg1/101954496 [ACTB_G1] --- Synpo; Actn4/Actn1
  Marveld2 --- Marveld2
  Marveld2 --- Tjp1; Tuba8 group (Tuba8, Tuba4a, Tuba1c, Tubal3, 101968254 [TUBA], 101970177 [TUBA], 101972766 [TUBA], 101973055 [TUBA], 101975061 [TUBA], 120887441 [TUBA])
  Tuba8 group -> Cdc42/101966144 [CDC42]
  Cdc42/101966144 [CDC42] -> Whamm/Was
  Whamm/Was --- Actr2 group; Actb/Actg1/101954496 [ACTB_G1]
  Actr2 group --- Actb/Actg1/101954496 [ACTB_G1]
  Tjp1 --- Tuba8 group
  F11r --- F11r
  F11r --- Afdn
  Afdn --- Tjp1/Tjp2; Rap1a
  Rap1a -> Itgb1 (indirect effect)
  Tjp1/Tjp2 --- Rapgef2
  Rapgef2 -> Rap2c/101962702 [RAP2C]
  Rap2c/101962702 [RAP2C] -| Rhoa/101959358 [RHOA]/101971159 [RHOA]
  F11r --- Rapgef6; Tjp1/Tjp2
  Rapgef6 -> Rap1a

## Genes
  Rapgef6 (101954382): rap guanine nucleotide exchange factor 6 isoform X2 [K08020]
  101954496: actin beta/gamma 1 [K05692]
  Nedd4l (101954526): E3 ubiquitin-protein ligase NEDD4-like isoform X7 [K13305; EC 2.3.2.26]
  Marveld3 (101954589): MARVEL domain-containing protein 3 isoform X1 [K21099]
  Rapgef2 (101954660): rap guanine nucleotide exchange factor 2 isoform X4 [K08018]
  Igsf5 (101954720): immunoglobulin superfamily member 5 [K06786]
  Jun (101954731): transcription factor AP-1 [K04448]
  Whamm (101955056): LOW QUALITY PROTEIN: WASP homolog-associated protein with actin, membranes and microtubules [K20479]
  Actr2 (101955365): actin-related protein 2 isoform X2 [K17260]
  Runx1 (101955375): runt-related transcription factor 1 [K08367]
  Actn4 (101955555): alpha-actinin-4 isoform X3 [K05699]
  Cldn20 (101955760): claudin-20 [K06087]
  Rab8b (101955820): ras-related protein Rab-8B [K07902]
  Pals1 (101956646): MAGUK p55 subfamily member 5 isoform X1 [K06091]
  Cacna1d (101956898): voltage-dependent L-type calcium channel subunit alpha-1D isoform X14 [K04851]
  Cldn12 (101956976): claudin-12 [K06087]
  Tjap1 (101957002): tight junction-associated protein 1 isoform X1 [K06105]
  Arpc2 (101957062): actin-related protein 2/3 complex subunit 2 [K05758]
  F11r (101957121): junctional adhesion molecule A [K06089]
  Prkaa2 (101957141): 5'-AMP-activated protein kinase catalytic subunit alpha-2 isoform X2 [K07198; EC 2.7.11.31]
  Map3k1 (101957205): mitogen-activated protein kinase kinase kinase 1 [K04416; EC 2.7.11.25]
  Arhgap17 (101957234): rho GTPase-activating protein 17 isoform X7 [K20638]
  Hcls1 (101957248): hematopoietic lineage cell-specific protein [K06106]
  Cldn6 (101957477): claudin-6 [K06087]
  Ocln (101957494): occludin [K06088]
  Epb41l4b (101957541): band 4.1-like protein 4B [K21111]
  Cldn9 (101957769): claudin-9 [K06087]
  Arpc1a (101957784): actin-related protein 2/3 complex subunit 1A [K05757]
  Marveld2 (101957785): MARVEL domain-containing protein 2 isoform X1 [K17291]
  Actr3 (101957941): actin-related protein 3 [K18584]
  Myl6b (101958032): myosin light chain 6B [K12751]
  Prkab1 (101958043): 5'-AMP-activated protein kinase subunit beta-1 [K07199]
  Cldn25 (101958222): putative claudin-25 [K06087]
  Jam2 (101958323): junctional adhesion molecule B [K06735]
  Myl6 (101958324): myosin light polypeptide 6 isoform X3 [K12751]
  Arpc1b (101958360): actin-related protein 2/3 complex subunit 1B isoform X1 [K05757]
  Pcna (101958365): proliferating cell nuclear antigen [K04802]
  101958383: cold shock domain protein A [K06099]
  Ppp2cb (101958546): LOW QUALITY PROTEIN: serine/threonine-protein phosphatase 2A catalytic subunit beta isoform [K04382; EC 3.1.3.16]
  Cldn5 (101958598): claudin-5 [K06087]
  Actb (101958638): actin, cytoplasmic 1 [K05692]
  Actg1 (101958696): actin, cytoplasmic 2 [K05692]
  Cd1e (101958725): T-cell surface glycoprotein CD1e, membrane-associated [K06448]
  Prkag2 (101958865): 5'-AMP-activated protein kinase subunit gamma-2 isoform X2 [K07200]
  Tuba8 (101958916): tubulin alpha-8 chain isoform X1 [K07374]
  101959005: T-cell surface glycoprotein CD1 [K06448]
  Cdc42 (101959100): cell division control protein 42 homolog isoform X2 [K04393]
  101959358: Ras homolog gene family, member A [K04513]
  Rap2c (101959472): ras-related protein Rap-2c [K07839]
  Ppp2r2c (101959670): protein phosphatase 2, regulatory subunit B, gamma isoform X1 [K04354]
  Pard6a (101959870): partitioning defective 6 homolog alpha isoform X1 [K06093]
  Mpdz (101959917): multiple PDZ domain protein isoform X8 [K06095]
  Ppp2r2a (101959966): serine/threonine-protein phosphatase 2A 55 kDa regulatory subunit B alpha isoform isoform X2 [K04354]
  Actr3b (101960007): actin-related protein 3B [K18584]
  Rock1 (101960012): rho-associated protein kinase 1 isoform X1 [K04514; EC 2.7.11.39]
  Cldn15 (101960106): claudin-15 [K06087]
  Mpp4 (101960338): MAGUK p55 subfamily member 4 isoform X1 [K21109]
  101960522: vasodilator-stimulated phosphoprotein [K06274]
  Tiam1 (101960769): T-lymphoma invasion and metastasis-inducing protein 1 [K05731]
  Actn1 (101960860): alpha-actinin-1 isoform X1 [K05699]
  Cttn (101960990): src substrate cortactin isoform X1 [K06106]
  Ttll3 (101960992): actin related protein 2/3 complex, subunit 4 [K05755]
  Rap1a (101961381): ras-related protein Rap-1A isoform X1 [K04353]
  Synpo (101961432): synaptopodin isoform X1 [K21112]
  Scrib (101961580): protein scribble homolog [K16175]
  Pard6b (101961819): partitioning defective 6 homolog beta [K06093]
  Gata4 (101961864): transcription factor GATA-4 [K09183]
  101961970: T-cell surface glycoprotein CD1 [K06448]
  Ezr (101961973): ezrin [K08007]
  Src (101962014): proto-oncogene tyrosine-protein kinase Src isoform X3 [K05704; EC 2.7.10.2]
  Cldn11 (101962500): claudin-11 [K06087]
  101962702: Ras-related protein Rap-2C [K07839]
  Magi1 (101962705): atrophin-1 interacting protein 3 (BAI1-associated protein 1) [K05631]
  Ppp2r2d (101962827): serine/threonine-protein phosphatase 2A 55 kDa regulatory subunit B delta isoform isoform X1 [K04354]
  101962829: T-cell surface glycoprotein CD1 [K06448]
  101963108: T-cell surface glycoprotein CD1 [K06448]
  Cgn (101963153): cingulin isoform X2 [K06102]
  101963226: T-cell surface glycoprotein CD1 [K06448]
  Myh11 (101963227): myosin-11 isoform X1 [K10352]
  Prkaca (101963269): cAMP-dependent protein kinase catalytic subunit alpha [K04345; EC 2.7.11.11]
  Mapk8 (101963371): mitogen-activated protein kinase 8 isoform X2 [K04440; EC 2.7.11.24]
  101963390: T-cell surface glycoprotein CD1 [K06448]
  Prkag3 (101963429): 5'-AMP-activated protein kinase subunit gamma-3 [K07200]
  Prkci (101963438): protein kinase C iota type isoform X1 [K06069; EC 2.7.11.13]
  Rac1 (101963776): ras-related C3 botulinum toxin substrate 1 [K04392]
  Arhgef18 (101963830): rho guanine nucleotide exchange factor 18 isoform X1 [K21066]
  101964256: T-cell surface glycoprotein CD1 [K06448]
  Dlg3 (101964354): disks large homolog 3 isoform X4 [K21098]
  101964526: T-cell surface glycoprotein CD1 [K06448]
  Cldn2 (101964941): claudin-2 [K06087]
  Cldn1 (101965258): claudin-1 [K06087]
  Nedd4 (101965379): E3 ubiquitin-protein ligase NEDD4 isoform X1 [K10591; EC 2.3.2.26]
  101965411: T-cell surface glycoprotein CD1 [K06448]
  Arpc5 (101965603): actin-related protein 2/3 complex subunit 5 [K05754]
  101965699: T-cell surface glycoprotein CD1 [K06448]
  Myl9 (101965744): myosin regulatory light polypeptide 9 [K12755]
  101966144: cell division control protein 42 [K04393]
  101966292: T-cell surface glycoprotein CD1 [K06448]
  Rhoa (101966426): transforming protein RhoA [K04513]
  Cldn16 (101966541): claudin-16 [K06087]
  101966583: T-cell surface glycoprotein CD1 [K06448]
  Myl2 (101966625): myosin regulatory light chain 2, ventricular/cardiac muscle isoform [K10351]
  Myl12b (101966654): myosin regulatory light chain 12B [K12757]
  Nf2 (101966752): merlin isoform X1 [K16684]
  Erbb2 (101966876): receptor tyrosine-protein kinase erbB-2 isoform X2 [K05083; EC 2.7.10.1]
  Ppp2ca (101966934): serine/threonine-protein phosphatase 2A catalytic subunit alpha isoform [K04382; EC 3.1.3.16]
  101966943: myosin regulatory light chain 12 [K12757]
  Ppp2r1b (101967027): serine/threonine-protein phosphatase 2A 65 kDa regulatory subunit A beta isoform isoform X4 [K03456]
  101967050: 5'-AMP-activated protein kinase, regulatory beta subunit [K07199]
  Was (101967139): wiskott-Aldrich syndrome protein [K05747]
  101967155: T-cell surface glycoprotein CD1 [K06448]
  Cldn18 (101967289): claudin-18 isoform X2 [K06087]
  Dlg1 (101967359): disks large homolog 1 isoform X4 [K12076]
  Prkacb (101967689): cAMP-dependent protein kinase catalytic subunit beta isoform X1 [K04345; EC 2.7.11.11]
  Itgb1 (101967780): integrin beta-1 isoform X1 [K05719]
  Amotl1 (101968177): angiomotin-like protein 1 isoform X1 [K06104]
  101968254: tubulin alpha [K07374]
  Myh10 (101968553): myosin-10 isoform X6 [K10352]
  Cldn8 (101968902): claudin-8 [K06087]
  Pard3 (101968931): partitioning defective 3 homolog isoform X2 [K04237]
  Hspa4 (101968948): heat shock 70 kDa protein 4 isoform X1 [K09489]
  Cldn17 (101969192): claudin-17 [K06087]
  Cgnl1 (101969334): cingulin-like protein 1 isoform X2 [K21110]
  Tjp3 (101969409): tight junction protein ZO-3 [K06097]
  Afdn (101969560): afadin isoform X13 [K05702]
  Tuba4a (101969889): tubulin alpha-4A chain [K07374]
  Ppp2r1a (101969946): serine/threonine-protein phosphatase 2A 65 kDa regulatory subunit A alpha isoform isoform X1 [K03456]
  Cldn3 (101970067): claudin-3 [K06087]
  101970177: tubulin alpha [K07374]
  Cldn4 (101970359): claudin-4 [K06087]
  Cldn7 (101970380): claudin-7 [K06087]
  Rdx (101970384): radixin [K05762]
  Micall2 (101970797): MICAL-like protein 2 isoform X1 [K21068]
  Prkag1 (101970921): 5'-AMP-activated protein kinase subunit gamma-1 isoform X5 [K07200]
  101971159: Ras homolog gene family, member A [K04513]
  Prkcz (101971563): protein kinase C zeta type isoform X3 [K18952; EC 2.7.11.13]
  Map2k7 (101971730): dual specificity mitogen-activated protein kinase kinase 7 isoform X2 [K04431; EC 2.7.12.2]
  Cftr (101972024): cystic fibrosis transmembrane conductance regulator [K05031; EC 5.6.1.6]
  101972201: cold shock domain protein A [K06099]
  Llgl2 (101972315): LLGL scribble cell polarity complex component 2 isoform X1 [K06094]
  Dlg2 (101972563): disks large homolog 2 isoform X10 [K12075]
  Llgl1 (101972627): lethal(2) giant larvae protein homolog 1 isoform X4 [K06094]
  101972766: tubulin alpha [K07374]
  Rock2 (101972773): rho-associated protein kinase 2 isoform X2 [K17388; EC 2.7.11.39]
  Amotl2 (101972863): angiomotin-like protein 2 [K06104]
  Arpc3 (101972990): actin-related protein 2/3 complex subunit 3 [K05756]
  101973055: tubulin alpha [K07374]
  Prkaa1 (101973150): 5'-AMP-activated protein kinase catalytic subunit alpha-1 isoform X2 [K07198; EC 2.7.11.31]
  Arpc5l (101973320): actin-related protein 2/3 complex subunit 5-like protein isoform X1 [K05754]
  Tuba1c (101973343): tubulin alpha [K07374]
  Msn (101973372): moesin [K05763]
  Cldn34 (101973749): claudin-34 [K06087]
  Vasp (101973767): vasodilator-stimulated phosphoprotein [K06274]
  Ppp2r2b (101973809): serine/threonine-protein phosphatase 2A 55 kDa regulatory subunit B beta isoform isoform X2 [K04354]
  Cldn19 (101973868): claudin-19 isoform X2 [K06087]
  Prkab2 (101973983): 5'-AMP-activated protein kinase, regulatory beta subunit [K07199]
  Tjp2 (101974548): tight junction protein ZO-2 [K06098]
  101975061: tubulin alpha [K07374]
  101975090: serine/threonine-protein phosphatase 2A regulatory subunit B [K04354]
  101975458: T-cell surface glycoprotein CD1 [K06448]
  Nherf1 (101975523): Na(+)/H(+) exchange regulatory cofactor NHE-RF1 [K13365]
  Stk11 (101975616): serine/threonine-protein kinase STK11 isoform X5 [K07298; EC 2.7.11.1]
  101975700: cold shock domain protein A [K06099]
  Cd1c (101975739): LOW QUALITY PROTEIN: T-cell surface glycoprotein CD1c [K06448]
  Rab8a (101975800): ras-related protein Rab-8A [K07901]
  Popdc1 (101975892): blood vessel epicardial substance isoform X3 [K21108]
  101975982: cold shock domain protein A [K06099]
  Ybx3 (101976436): cold shock domain protein A [K06099]
  Prkce (101976441): protein kinase C epsilon type isoform X1 [K18050; EC 2.7.11.13]
  Mapk10 (101976523): mitogen-activated protein kinase 10 isoform X1 [K04440; EC 2.7.11.24]
  Map3k5 (101976557): mitogen-activated protein kinase kinase kinase 5 [K04426; EC 2.7.11.25]
  Myh14 (101976882): myosin-14 [K10352]
  Sympk (101977225): symplekin isoform X1 [K06100]
  Amot (101977369): angiomotin isoform X1 [K16819]
  Cldn10 (101977406): claudin-10 isoform X1 [K06087]
  Jam3 (101977601): junctional adhesion molecule C [K06785]
  Cldn14 (101977729): claudin-14 [K06087]
  Cdk4 (101977768): cyclin-dependent kinase 4 isoform X1 [K02089; EC 2.7.11.22]
  Cldn24 (101977927): claudin [K06087]
  Tubal3 (101978071): tubulin alpha chain-like 3 [K07374]
  Arhgef2 (101978125): rho guanine nucleotide exchange factor 2 [K12791]
  101978211: claudin [K06087]
  Rab13 (101978407): ras-related protein Rab-13 [K06109]
  Tjp1 (101978455): tight junction protein ZO-1 isoform X1 [K05701]
  Patj (101978495): inaD-like protein [K06092]
  Pard6g (101978523): partitioning defective 6 homolog gamma isoform X2 [K06093]
  Mapk9 (101978549): mitogen-activated protein kinase 9 isoform X2 [K04440; EC 2.7.11.24]
  Myh9 (101978565): myosin-9 isoform X3 [K10352]
  Cldn23 (101978600): claudin-23 [K06087]
  110599557: T-cell surface glycoprotein CD1 [K06448]
  120887441: tubulin alpha [K07374]
  Ccnd1 (120889971): G1/S-specific cyclin-D1 [K04503]
  120890347: claudin [K06087]

## Compounds on the reference map, across all species
Calcium cation

## Related pathways
  Adherens junction; Regulation of actin cytoskeleton
